Myo-inositol degradation into D-glucuronate in Leptocoma aspasia

Class: Polyol metabolism. Proteins placed by automatic annotation (unreviewed entries).

Sub-pathway: D-glucuronate from myo-inositol
Step 1 of 1: inositol oxygenase (EC 1.13.99.1). Genes: Miox (LEPASP_R13283, A0A7L0VHU6)
  myo-inositol + O2 = D-glucuronate + H2O + H(+) [RHEA:23696]
